Pathway: Purine metabolism - Methylophilus sp. TWE2
KEGG pathway meu00230
Organism: Methylophilus sp. TWE2 (Prokaryotes > Bacteria > Betaproteobacteria > Methylophilus)
Genes are placed on KEGG's reference pathway by orthology. The organism may not use every step.
Class: Metabolism > Nucleotide metabolism

De novo purine biosynthesis, PRPP + glutamine => IMP (module M00048, complete in this genome)
1. 5-Phospho-alpha-D-ribose 1-diphosphate + L-Glutamine => 5-Phosphoribosylamine. 5-Phosphoribosylamine + Diphosphate + L-Glutamate <=> L-Glutamine + 5-Phospho-alpha-D-ribose 1-diphosphate + H2O (R01072, EC 2.4.2.14). Catalysed by amidophosphoribosyltransferase: ACJ67_08260.
2. 5-Phosphoribosylamine => 5'-Phosphoribosylglycinamide. ATP + 5-Phosphoribosylamine + Glycine <=> ADP + Orthophosphate + 5'-Phosphoribosylglycinamide (R04144, EC 6.3.4.13). Catalysed by phosphoribosylamine---glycine ligase: ACJ67_02850.
3. 5'-Phosphoribosylglycinamide => 5'-Phosphoribosyl-N-formylglycinamide. Formate + ATP + 5'-Phosphoribosylglycinamide <=> ADP + Orthophosphate + 5'-Phosphoribosyl-N-formylglycinamide (R06974, EC 6.3.1.21). Catalysed by phosphoribosylglycinamide formyltransferase 2: ACJ67_07355.
4. 5'-Phosphoribosyl-N-formylglycinamide => 2-(Formamido)-N1-(5'-phosphoribosyl)acetamidine. ATP + 5'-Phosphoribosyl-N-formylglycinamide + L-Glutamine + H2O <=> ADP + Orthophosphate + 2-(Formamido)-N1-(5'-phosphoribosyl)acetamidine + L-Glutamate (R04463, EC 6.3.5.3). Catalysed by phosphoribosylformylglycinamidine synthase: ACJ67_04780.
5. 2-(Formamido)-N1-(5'-phosphoribosyl)acetamidine => Aminoimidazole ribotide. ATP + 2-(Formamido)-N1-(5'-phosphoribosyl)acetamidine <=> ADP + Orthophosphate + Aminoimidazole ribotide (R04208, EC 6.3.3.1). Catalysed by phosphoribosylformylglycinamidine cyclo-ligase: ACJ67_13235.
6. Aminoimidazole ribotide => 5-Carboxyamino-1-(5-phospho-D-ribosyl)imidazole. ATP + Aminoimidazole ribotide + HCO3- <=> ADP + Orthophosphate + 5-Carboxyamino-1-(5-phospho-D-ribosyl)imidazole (R07404, EC 6.3.4.18). Catalysed by 5-(carboxyamino)imidazole ribonucleotide synthase: ACJ67_03500.
7. 5-Carboxyamino-1-(5-phospho-D-ribosyl)imidazole <=> 1-(5-Phospho-D-ribosyl)-5-amino-4-imidazolecarboxylate (R07405, EC 5.4.99.18). Catalysed by 5-(carboxyamino)imidazole ribonucleotide mutase: ACJ67_03495.
8. 1-(5-Phospho-D-ribosyl)-5-amino-4-imidazolecarboxylate <=> 1-(5'-Phosphoribosyl)-5-amino-4-(N-succinocarboxamide)-imidazole. ATP + 1-(5-Phospho-D-ribosyl)-5-amino-4-imidazolecarboxylate + L-Aspartate <=> ADP + Orthophosphate + 1-(5'-Phosphoribosyl)-5-amino-4-(N-succinocarboxamide)-imidazole (R04591, EC 6.3.2.6). Catalysed by phosphoribosylaminoimidazole-succinocarboxamide synthase: ACJ67_03190.
9. 1-(5'-Phosphoribosyl)-5-amino-4-(N-succinocarboxamide)-imidazole <=> 1-(5'-Phosphoribosyl)-5-amino-4-imidazolecarboxamide. 1-(5'-Phosphoribosyl)-5-amino-4-(N-succinocarboxamide)-imidazole <=> Fumarate + 1-(5'-Phosphoribosyl)-5-amino-4-imidazolecarboxamide (R04559, EC 4.3.2.2). Catalysed by adenylosuccinate lyase: ACJ67_09210.
10. 1-(5'-Phosphoribosyl)-5-amino-4-imidazolecarboxamide => 1-(5'-Phosphoribosyl)-5-formamido-4-imidazolecarboxamide. 10-Formyltetrahydrofolate + 1-(5'-Phosphoribosyl)-5-amino-4-imidazolecarboxamide <=> Tetrahydrofolate + 1-(5'-Phosphoribosyl)-5-formamido-4-imidazolecarboxamide (R04560, EC 2.1.2.3). Catalysed by phosphoribosylaminoimidazolecarboxamide formyltransferase / IMP cyclohydrolase: purH (ACJ67_02855).
11. 1-(5'-Phosphoribosyl)-5-formamido-4-imidazolecarboxamide <=> IMP. IMP + H2O <=> 1-(5'-Phosphoribosyl)-5-formamido-4-imidazolecarboxamide (R01127, EC 3.5.4.10). Catalysed by phosphoribosylaminoimidazolecarboxamide formyltransferase / IMP cyclohydrolase: purH.

Guanine ribonucleotide biosynthesis, IMP => GDP,GTP (module M00050, complete in this genome)
1. IMP => Xanthosine 5'-phosphate. IMP + NAD+ + H2O <=> Xanthosine 5'-phosphate + NADH + H+ (R01130, EC 1.1.1.205). Catalysed by IMP dehydrogenase: ACJ67_06550.
2. Xanthosine 5'-phosphate => GMP. ATP + Xanthosine 5'-phosphate + Ammonia <=> AMP + Diphosphate + GMP (R01230, EC 6.3.5.2). Catalysed by GMP synthase (glutamine-hydrolysing): guaA (ACJ67_06545). Alternatively: ATP + Xanthosine 5'-phosphate + L-Glutamine + H2O <=> AMP + Diphosphate + GMP + L-Glutamate (R01231, EC 6.3.5.2). Catalysed by GMP synthase (glutamine-hydrolysing): guaA.
3. GMP <=> GDP. ATP + GMP <=> ADP + GDP (R00332, EC 2.7.4.8). Catalysed by guanylate kinase: ACJ67_00295.
4. GDP <=> GTP. ATP + GDP <=> ADP + GTP (R00330, EC 2.7.4.6). Catalysed by nucleoside-diphosphate kinase: ACJ67_06810.

Adenine ribonucleotide biosynthesis, IMP => ADP,ATP (module M00049, complete in this genome)
1. IMP => N6-(1,2-Dicarboxyethyl)-AMP. GTP + IMP + L-Aspartate <=> GDP + Orthophosphate + N6-(1,2-Dicarboxyethyl)-AMP (R01135, EC 6.3.4.4). Catalysed by adenylosuccinate synthase: ACJ67_07085.
2. N6-(1,2-Dicarboxyethyl)-AMP => AMP. N6-(1,2-Dicarboxyethyl)-AMP <=> Fumarate + AMP (R01083, EC 4.3.2.2). Catalysed by adenylosuccinate lyase: ACJ67_09210.
3. AMP <=> ADP. ATP + AMP <=> 2 ADP (R00127, EC 2.7.4.3). Catalysed by adenylate kinase: ACJ67_10125.
4. ADP <=> ATP. ATP + NDP <=> ADP + Nucleoside triphosphate (R00331, EC 2.7.4.6). Catalysed by nucleoside-diphosphate kinase: ACJ67_06810.

Deoxyribonucleotide biosynthesis, ADP/GDP/CDP/UDP => dATP/dGTP/dCTP/dUTP (module M00053, complete in this genome)
1. ADP => dADP. dADP + Thioredoxin disulfide + H2O <=> Thioredoxin + ADP (R02017, EC 1.17.4.1). Catalysed by ribonucleoside-diphosphate reductase alpha chain: ACJ67_01210, ACJ67_10200; ribonucleoside-diphosphate reductase beta chain: ACJ67_10195.
2. dADP <=> dATP. ATP + dADP <=> ADP + dATP (R01137, EC 2.7.4.6). Catalysed by nucleoside-diphosphate kinase: ACJ67_06810.
3. New starting compound: GDP => dGDP. dGDP + Thioredoxin disulfide + H2O <=> GDP + Thioredoxin (R02019, EC 1.17.4.1). Catalysed by ribonucleoside-diphosphate reductase alpha chain: ACJ67_01210, ACJ67_10200; ribonucleoside-diphosphate reductase beta chain: ACJ67_10195.
4. dGDP <=> dGTP. ATP + dGDP <=> ADP + dGTP (R01857, EC 2.7.4.6). Catalysed by nucleoside-diphosphate kinase: ACJ67_06810.
5. New starting compound: CDP => dCDP. dCDP + Thioredoxin disulfide + H2O <=> Thioredoxin + CDP (R02024, EC 1.17.4.1). Catalysed by ribonucleoside-diphosphate reductase alpha chain: ACJ67_01210, ACJ67_10200; ribonucleoside-diphosphate reductase beta chain: ACJ67_10195.
6. dCDP => dCTP. ATP + dCDP <=> ADP + dCTP (R02326, EC 2.7.4.6). Catalysed by nucleoside-diphosphate kinase: ACJ67_06810.
7. New starting compound: UDP => dUDP. dUDP + Thioredoxin disulfide + H2O <=> Thioredoxin + UDP (R02018, EC 1.17.4.1). Catalysed by ribonucleoside-diphosphate reductase alpha chain: ACJ67_01210, ACJ67_10200; ribonucleoside-diphosphate reductase beta chain: ACJ67_10195.
8. dUDP => dUTP. ATP + dUDP <=> ADP + dUTP (R02331, EC 2.7.4.6). Catalysed by nucleoside-diphosphate kinase: ACJ67_06810.

Adenine ribonucleotide degradation, AMP => Urate (module M00958, partly present)
1. AMP => IMP. Reaction R00181. No gene is listed for this step.
2. IMP => Inosine. IMP + H2O <=> Inosine + Orthophosphate (R01126, EC 3.1.3.5). Catalysed by 5'/3'-nucleotidase: ACJ67_09245; 5'-nucleotidase / UDP-sugar diphosphatase: ACJ67_10895.
3. From the substrate of step 1: AMP => Adenosine. AMP + H2O <=> Adenosine + Orthophosphate (R00183, EC 3.1.3.5). Catalysed by 5'/3'-nucleotidase: ACJ67_09245; 5'-nucleotidase / UDP-sugar diphosphatase: ACJ67_10895.
4. Adenosine => Inosine. Adenosine + H2O <=> Inosine + Ammonia (R01560, EC 3.5.4.4). Catalysed by purine-nucleoside/S-methyl-5'-thioadenosine phosphorylase / adenosine deaminase: ACJ67_07020.
5. Inosine <=> Hypoxanthine. Inosine + Orthophosphate <=> Hypoxanthine + alpha-D-Ribose 1-phosphate (R01863, EC 2.4.2.1). Catalysed by purine-nucleoside/S-methyl-5'-thioadenosine phosphorylase / adenosine deaminase: ACJ67_07020; purine/pyrimidine-nucleoside phosphorylase: ACJ67_08325.
6. Hypoxanthine => Xanthine. Reaction R01768 or R01769. No gene is listed for this step.
7. Xanthine => Urate. Reaction R02103 or R02107. No gene is listed for this step.

Guanine ribonucleotide degradation, GMP => Urate (module M00959, partly present)
1. GMP => Guanosine. GMP + H2O <=> Guanosine + Orthophosphate (R01227, EC 3.1.3.5). Catalysed by 5'/3'-nucleotidase: ACJ67_09245; 5'-nucleotidase / UDP-sugar diphosphatase: ACJ67_10895.
2. Guanosine <=> Guanine. Guanosine + Orthophosphate <=> Guanine + alpha-D-Ribose 1-phosphate (R02147, EC 2.4.2.1). Catalysed by purine-nucleoside/S-methyl-5'-thioadenosine phosphorylase / adenosine deaminase: ACJ67_07020; purine/pyrimidine-nucleoside phosphorylase: ACJ67_08325.
3. Guanine => Xanthine. Reaction R01676. No gene is listed for this step.
4. Xanthine => Urate. Reaction R02103 or R02107. No gene is listed for this step.

Further reactions
* D-Ribose 5-phosphate => 5-Phospho-alpha-D-ribose 1-diphosphate. ATP + D-Ribose 5-phosphate <=> AMP + 5-Phospho-alpha-D-ribose 1-diphosphate (R01049, EC 2.7.6.1). Catalysed by ribose-phosphate pyrophosphokinase: ACJ67_04270.
* 1-(5'-Phosphoribosyl)-5-amino-4-imidazolecarboxamide <=> 5-Amino-4-imidazolecarboxyamide. 1-(5'-Phosphoribosyl)-5-amino-4-imidazolecarboxamide + Diphosphate <=> 5-Amino-4-imidazolecarboxyamide + 5-Phospho-alpha-D-ribose 1-diphosphate (R04378, EC 2.4.2.7). Catalysed by adenine phosphoribosyltransferase: ACJ67_13120.
* Hypoxanthine => IMP. IMP + Diphosphate <=> Hypoxanthine + 5-Phospho-alpha-D-ribose 1-diphosphate (R01132, EC 2.4.2.8). Catalysed by hypoxanthine phosphoribosyltransferase: ACJ67_06495.
* dAMP <=> dADP. ATP + dAMP <=> ADP + dADP (R01547, EC 2.7.4.3). Catalysed by adenylate kinase: ACJ67_10125.
* dAMP <=> Deoxyadenosine. dAMP + H2O <=> Deoxyadenosine + Orthophosphate (R02088, EC 3.1.3.5). Catalysed by 5'/3'-nucleotidase: ACJ67_09245; 5'-nucleotidase / UDP-sugar diphosphatase: ACJ67_10895.
* AMP <=> Adenine. AMP + Diphosphate <=> Adenine + 5-Phospho-alpha-D-ribose 1-diphosphate (R00190, EC 2.4.2.7). Catalysed by adenine phosphoribosyltransferase: ACJ67_13120.
* Adenosine <=> AMP. ATP + Adenosine <=> ADP + AMP (R00185, EC 2.7.1.20). Catalysed by adenosine kinase: ACJ67_11400.
* Adenosine <=> Adenine. Adenosine + Orthophosphate <=> Adenine + alpha-D-Ribose 1-phosphate (R01561, EC 2.4.2.1). Catalysed by purine-nucleoside/S-methyl-5'-thioadenosine phosphorylase / adenosine deaminase: ACJ67_07020; purine/pyrimidine-nucleoside phosphorylase: ACJ67_08325.
* Xanthine => Xanthosine 5'-phosphate. Xanthosine 5'-phosphate + Diphosphate <=> Xanthine + 5-Phospho-alpha-D-ribose 1-diphosphate (R02142, EC 2.4.2.8). Catalysed by hypoxanthine phosphoribosyltransferase: ACJ67_06495.
* Xanthosine 5'-phosphate => Xanthosine. Xanthosine 5'-phosphate + H2O <=> Xanthosine + Orthophosphate (R02719, EC 3.1.3.5). Catalysed by 5'/3'-nucleotidase: ACJ67_09245; 5'-nucleotidase / UDP-sugar diphosphatase: ACJ67_10895.
* Xanthosine <=> Xanthine. Xanthosine + Orthophosphate <=> Xanthine + alpha-D-Ribose 1-phosphate (R02297, EC 2.4.2.1). Catalysed by purine/pyrimidine-nucleoside phosphorylase: ACJ67_08325.
* Urea => HCO3- + Ammonia. Urea + 2 H2O <=> HCO3- + 2 Ammonia (R13420, EC 3.5.1.5). Catalysed by urease subunit alpha: ureC (ACJ67_04450); urease subunit beta: ureB (ACJ67_04445); urease subunit gamma: ureA (ACJ67_04440).
* P1,P4-Bis(5'-adenosyl)tetraphosphate => ADP. P1,P4-Bis(5'-adenosyl)tetraphosphate + H2O <=> 2 ADP (R00125, EC 3.6.1.41). Catalysed by bis(5'-nucleosyl)-tetraphosphatase (symmetrical): ACJ67_11425.
* Guanine => GMP. GMP + Diphosphate <=> Guanine + 5-Phospho-alpha-D-ribose 1-diphosphate (R01229, EC 2.4.2.8). Catalysed by hypoxanthine phosphoribosyltransferase: ACJ67_06495.
* dGTP => dGMP. dGTP + H2O <=> dGMP + Diphosphate (R01855, EC 3.6.1.-). Catalysed by XTP/dITP diphosphohydrolase: ACJ67_00340.
* dGMP <=> Deoxyguanosine. dGMP + H2O <=> Deoxyguanosine + Orthophosphate (R01968, EC 3.1.3.5). Catalysed by 5'/3'-nucleotidase: ACJ67_09245; 5'-nucleotidase / UDP-sugar diphosphatase: ACJ67_10895.
* dGMP <=> dGDP. ATP + dGMP <=> ADP + dGDP (R02090, EC 2.7.4.8). Catalysed by guanylate kinase: ACJ67_00295.
* N6-Succino-2-amino-2'-deoxyadenylate => dZMP. N6-Succino-2-amino-2'-deoxyadenylate <=> dZMP + Fumarate (R12851, EC 4.3.2.2). Catalysed by adenylosuccinate lyase: ACJ67_09210.
* dZMP => dZDP. dZMP + ATP <=> dZDP + ADP (R12852, EC 2.7.4.8). Catalysed by guanylate kinase: ACJ67_00295.
* dZDP => dZTP. dZDP + ATP <=> dZTP + ADP (R12853, EC 2.7.4.6). Catalysed by nucleoside-diphosphate kinase: ACJ67_06810.
* dGTP => Deoxyguanosine. dGTP + H2O <=> Deoxyguanosine + Triphosphate (R01856, EC 3.1.5.1). Catalysed by dGTPase: ACJ67_00950.
* GTP => Guanosine 3'-diphosphate 5'-triphosphate. ATP + GTP <=> AMP + Guanosine 3'-diphosphate 5'-triphosphate (R00429, EC 2.7.6.5). Catalysed by GTP pyrophosphokinase: ACJ67_11580; GTP diphosphokinase / guanosine-3',5'-bis(diphosphate) 3'-diphosphatase: ACJ67_00285.
* Guanosine 3'-diphosphate 5'-triphosphate <=> Guanosine 3',5'-bis(diphosphate). Guanosine 3'-diphosphate 5'-triphosphate + H2O <=> Guanosine 3',5'-bis(diphosphate) + Orthophosphate (R03409, EC 3.6.1.11, 3.6.1.40). Catalysed by exopolyphosphatase / guanosine-5'-triphosphate,3'-diphosphate pyrophosphatase: ACJ67_11095.
* Guanosine 3',5'-bis(diphosphate) <=> GDP. Guanosine 3',5'-bis(diphosphate) + H2O <=> GDP + Diphosphate (R00336, EC 3.1.7.2). Catalysed by GTP diphosphokinase / guanosine-3',5'-bis(diphosphate) 3'-diphosphatase: ACJ67_00285.
* IDP <=> ITP. ATP + IDP <=> ADP + ITP (R00722, EC 2.7.4.6). Catalysed by nucleoside-diphosphate kinase: ACJ67_06810.
* ITP => IMP. ITP + H2O <=> IMP + Diphosphate (R00720, EC 3.6.1.66). Catalysed by XTP/dITP diphosphohydrolase: ACJ67_00340.
* ADP-ribose => D-Ribose 5-phosphate. ADP-ribose + H2O <=> AMP + D-Ribose 5-phosphate (R01054, EC 3.6.1.13, 3.6.1.-). Catalysed by ADP-ribose diphosphatase: ACJ67_05090.
* alpha-D-Ribose 1-phosphate <=> D-Ribose 5-phosphate (R01057, EC 5.4.2.2). Catalysed by phosphoglucomutase: ACJ67_10680; phosphomannomutase / phosphoglucomutase: ACJ67_10660.
* XTP => Xanthosine 5'-phosphate. XTP + H2O <=> Xanthosine 5'-phosphate + Diphosphate (R02720, EC 3.6.1.66). Catalysed by XTP/dITP diphosphohydrolase: ACJ67_00340.
* dIDP <=> dITP. ATP + dIDP <=> ADP + dITP (R03530, EC 2.7.4.6). Catalysed by nucleoside-diphosphate kinase: ACJ67_06810.
* dITP => 2'-Deoxyinosine 5'-phosphate. dITP + H2O <=> 2'-Deoxyinosine 5'-phosphate + Diphosphate (R03531, EC 3.6.1.66). Catalysed by XTP/dITP diphosphohydrolase: ACJ67_00340.
* 3'-AMP => Adenosine. 3'-AMP + H2O <=> Adenosine + Orthophosphate (R01562, EC 3.1.3.6). Catalysed by 5'/3'-nucleotidase: ACJ67_09245.
* Guanosine 3'-phosphate => Guanosine. Guanosine 3'-phosphate + H2O <=> Guanosine + Orthophosphate (R02148, EC 3.1.3.6). Catalysed by 5'/3'-nucleotidase: ACJ67_09245.
* Sulfate => Adenylyl sulfate. ATP + Sulfate <=> Diphosphate + Adenylyl sulfate (R00529, EC 2.7.7.4). Catalysed by sulfate adenylyltransferase subunit 1: ACJ67_05910; sulfate adenylyltransferase subunit 2: ACJ67_05915.

Compounds on the reference map, across all species
ATP; ADP; CO2; Ammonia; AMP; GDP; Glycine; DNA; GTP; RNA; Glyoxylate; 3'-Phosphoadenylyl sulfate; Adenosine 3',5'-bisphosphate; Sulfate; L-Glutamine; ITP; Urea; IDP; D-Ribose 5-phosphate; 5-Phospho-alpha-D-ribose 1-diphosphate; IMP; dATP; GMP; Adenine; Carbamoyl phosphate; dADP; Oxalate; Adenosine; Adenylyl sulfate; Guanine; Hypoxanthine; dGTP; HCO3-; Inosine; ADP-ribose; Deoxyguanosine; dAMP; dGDP; dGMP; Urate; Xanthine; Guanosine; Allantoate; Deoxyadenosine; 3',5'-Cyclic AMP; (S)-Ureidoglycolate; alpha-D-Ribose 1-phosphate; Xanthosine 5'-phosphate; XTP; Oxalureate; 3',5'-Cyclic GMP; Guanosine 3',5'-bis(diphosphate); P1,P4-Bis(5'-adenosyl)tetraphosphate; P1,P4-Bis(5'-guanosyl) tetraphosphate; dIDP; dITP; 3'-AMP; Oxamate; Xanthosine; (S)-Ureidoglycine; (R)(-)-Allantoin; (S)-Allantoin; 2',3'-Cyclic AMP; N-Formiminoglycine; 5-Phosphoribosylamine; Aminoimidazole ribotide; Adenosine tetraphosphate; Inosine 5'-tetraphosphate; N6-(1,2-Dicarboxyethyl)-AMP; 5'-Phosphoribosylglycinamide; 5-Amino-4-imidazolecarboxyamide; 5'-Phosphoribosyl-N-formylglycinamide; P1,P4-Bis(5'-xanthosyl) tetraphosphate; Guanosine 3'-diphosphate 5'-triphosphate; 2-(Formamido)-N1-(5'-phosphoribosyl)acetamidine; 1-(5'-Phosphoribosyl)-5-amino-4-imidazolecarboxamide; 1-(5'-Phosphoribosyl)-5-formamido-4-imidazolecarboxamide; 1-(5-Phospho-D-ribosyl)-5-amino-4-imidazolecarboxylate; 1-(5'-Phosphoribosyl)-5-amino-4-(N-succinocarboxamide)-imidazole; 5-Aminoimidazole; Deoxyinosine; Urate-3-ribonucleoside; 5-Ureido-4-imidazole carboxylate; 5-Amino-4-imidazole carboxylate; Acetyl adenylate; Guanosine 3'-phosphate; 2',3'-Cyclic GMP; Imidazolone; 2'-Deoxyinosine 5'-phosphate; P1,P3-Bis(5'-adenosyl) triphosphate; 5'-Benzoylphosphoadenosine; 5'-Butyrylphosphoinosine; 5-Hydroxyisourate; 5-Hydroxy-2-oxo-4-ureido-2,5-dihydro-1H-imidazole-5-carboxylate; 5-Carboxyamino-1-(5-phospho-D-ribosyl)imidazole; N6-Succino-2-amino-2'-deoxyadenylate; dZMP; dZDP; dZTP; 8-Hydroxyadenine; 2,8-Dihydroxyadenine

Modules complete in this genome
* De novo purine biosynthesis, PRPP + glutamine => IMP (M00048)
* Adenine ribonucleotide biosynthesis, IMP => ADP,ATP (M00049)
* Guanine ribonucleotide biosynthesis, IMP => GDP,GTP (M00050)
* Deoxyribonucleotide biosynthesis, ADP/GDP/CDP/UDP => dATP/dGTP/dCTP/dUTP (M00053)
* PRPP biosynthesis, ribose-5P => PRPP (M00005)

Related pathways
* Pentose phosphate pathway; Arginine biosynthesis; Alanine, aspartate and glutamate metabolism; Glycine, serine and threonine metabolism; Histidine metabolism; Glyoxylate and dicarboxylate metabolism; Thiamine metabolism; Riboflavin metabolism; Folate biosynthesis
